EMBL GEMs Endozoicomonas atrinae WP70: Lipopolysaccharide Biosynthesis / Recycling
Organism: Endozoicomonas atrinae WP70
36 reactions and 24 genes.
The model file names no subsystems; reactions are grouped by the subsystem or pathway that their identifiers have in BiGG, VMH, KEGG or MetaCyc, so a group may be only a fragment of its pathway.

- D-Arabinose 5-phosphate + H2O + Phosphoenolpyruvate -> 3-Deoxy-D-manno-octulosonate 8-phosphate + Phosphate in the cytosol. 3-deoxy -D-manno-octulosonic -acid 8-phosphate synthase (EC 2.5.1.55), encoded by WP_066016130.1.
- H2O + 3-Deoxy-D-manno-octulosonate 8-phosphate -> 3-Deoxy-D-manno-2-octulosonate + Phosphate in the cytosol. 3-deoxy-manno-octulosonate-8-phosphatase (EC 3.1.3.45), no gene assigned.
- CTP + 3-Deoxy-D-manno-2-octulosonate -> CMP-3-deoxy-D-manno-octulosonate + Diphosphate in the cytosol. 3-deoxy-manno-octulosonate cytidylyltransferase (EC 2.7.7.38), encoded by WP_066015622.1.
- CMP-3-deoxy-D-manno-octulosonate + 2,3,2'3'-Tetrakis(beta-hydroxymyristoyl)-D-glucosaminyl-1,6-beta-D-glucosamine 1,4'-bisphosphate -> CMP + H+ + KDO-lipid IV(A) in the cytosol. 3-deoxy-D-manno-octulosonic acid transferase (EC 2.4.99.12), encoded by WP_066017364.1.
- CMP-3-deoxy-D-manno-octulosonate + KDO-lipid IV(A) -> CMP + H+ + KDO(2)-lipid IV(A) in the cytosol. 3-deoxy-D-manno-octulosonic acid transferase (EC 2.4.99.13), encoded by WP_066017364.1.
- Dodecanoyl-ACP (n-C12:0ACP) + KDO(2)-lipid IV(A) -> Acyl carrier protein + KDO(2)-lipid IV(A) with laurate in the cytosol. Endotoxin Synthesis (lauroyl transferase) (EC 2.3.1.241), encoded by WP_083232580.1.
- (R)-3-Hydroxytetradecanoyl-[acyl-carrier protein] + UDP-N-acetyl-D-glucosamine <-> Acyl carrier protein + UDP-3-O-(3-hydroxytetradecanoyl)-N-acetylglucosamine in the cytosol. UDP-N-acetylglucosamine acyltransferase (EC 2.3.1.129), encoded by WP_066016144.1 or (WP_020582918.1 and WP_066016144.1).
- H2O + UDP-3-O-(3-hydroxytetradecanoyl)-N-acetylglucosamine -> Acetate + UDP-3-O-(3-hydroxytetradecanoyl)-D-glucosamine in the cytosol. UDP-3-O-acetylglucosamine deacetylase (EC 3.5.1.108), encoded by WP_066014008.1.
- (R)-3-Hydroxytetradecanoyl-[acyl-carrier protein] + UDP-3-O-(3-hydroxytetradecanoyl)-D-glucosamine -> Acyl carrier protein + H+ + UDP-2,3-bis(3-hydroxytetradecanoyl)glucosamine in the cytosol. UDP-3-O-(3-hydroxymyristoyl)glucosamine acyltransferase (EC 2.3.1.191), encoded by WP_066015028.1.
- 2,3-Bis(3-hydroxytetradecanoyl)-beta-D-glucosaminyl 1-phosphate + UDP-2,3-bis(3-hydroxytetradecanoyl)glucosamine -> H+ + Lipid A Disaccharide + UDP in the cytosol. Lipid A disaccaride synthase (EC 2.4.1.182), encoded by WP_066016138.1.
- ATP + Lipid A Disaccharide -> ADP + H+ + 2,3,2'3'-Tetrakis(beta-hydroxymyristoyl)-D-glucosaminyl-1,6-beta-D-glucosamine 1,4'-bisphosphate in the cytosol. Tetraacyldisaccharide 4'kinase (EC 2.7.1.130), encoded by WP_066015623.1.
- H2O + UDP-2,3-bis(3-hydroxytetradecanoyl)glucosamine -> 2 H+ + 2,3-Bis(3-hydroxytetradecanoyl)-beta-D-glucosaminyl 1-phosphate + UMP in the cytosol. UDP-sugar hydrolase (EC 3.6.1.54), encoded by WP_066014749.1 or WP_066015319.1.
- KDO(2)-lipid IV(A) with laurate + Myristoyl-ACP (n-C14:0ACP) -> Acyl carrier protein + KDO(2)-lipid (A) in the cytosol. Endotoxin Synthesis (myristoyl transferase) (EC 2.3.1.243), no gene assigned.
- ADP-L-glycero-D-manno-heptose + KDO(2)-lipid (A) -> ADP + H+ + Heptosyl-kdo2-lipidA in the cytosol. Heptosyltransferase I (LPS core synthesis) (EC 2.4), encoded by WP_066016184.1.
- ADP-L-glycero-D-manno-heptose + Heptosyl-kdo2-lipidA -> ADP + H+ + Heptosyl-heptosyl-kdo2-lipidA in the cytosol. Heptosyltransferase II (LPS core synthesis) (EC 2), encoded by WP_066016183.1.
- ATP + Heptosyl-heptosyl-kdo2-lipidA -> ADP + H+ + Phospho-heptosyl-heptosyl-kdo2-lipidA in the cytosol. LPS heptose kinase I (LPS core synthesis), no gene assigned.
- ADP-L-glycero-D-manno-heptose + Phospho-heptosyl-heptosyl-kdo2-lipidA -> ADP + H+ + Heptosyl-phospho-heptosyl-heptosyl-kdo2-lipidA in the cytosol. Heptosyltransferase III (LPS core synthesis), encoded by WP_066014056.1.
- ATP + Heptosyl-phospho-heptosyl-heptosyl-kdo2-lipidA -> ADP + H+ + Phospho-heptosyl-phospho-heptosyl-heptosyl-kdo2-lipidA in the cytosol. LPS heptose kinase II (LPS core synthesis), no gene assigned.
- CMP-3-deoxy-D-manno-octulosonate + Phospho-heptosyl-phospho-heptosyl-heptosyl-kdo2-lipidA -> CMP + H+ + Kdo-phospho-heptosyl-phospho-heptosyl-heptosyl-kdo2-lipidA in the cytosol. 3-deoxy-D-manno-octulosonic acid transferase III (LPS core biosynthesis), no gene assigned.
- DTDP-L-rhamnose + Kdo-phospho-heptosyl-phospho-heptosyl-heptosyl-kdo2-lipidA -> DTDP + H+ + Inner core oligosaccharide lipid A (E coli) in the cytosol. Rhamnosyltransferase I (LPS core biosynthesis), no gene assigned.
- Inner core oligosaccharide lipid A (E coli) + UDPglucose -> Glucosyl-inner core oligosaccharide lipid A + H+ + UDP in the cytosol. Glucosyltransferase I (LPS core synthesis), encoded by WP_066014053.1.
- Glucosyl-inner core oligosaccharide lipid A + UDPglucose -> Galactosyl-glucosyl-inner core oligosaccharide lipid A + H+ + UDP in the cytosol. Galactosyltransferase I (LPS core synthesis), encoded by WP_066015300.1.
- Galactosyl-glucosyl-inner core oligosaccharide lipid A + UDPglucose -> Glucosyl-galactosyl-glucosyl-inner core oligosaccharide lipid A + H+ + UDP in the cytosol. Glucosyltransferase II (LPS core synthesis), no gene assigned.
- Glucosyl-galactosyl-glucosyl-inner core oligosaccharide lipid A + UDPglucose -> Glucosyl-glucosyl-galactosyl-glucosyl-inner core oligosaccharide lipid A + H+ + UDP in the cytosol. Glucosyltransferase III (LPS core synthesis), no gene assigned.
- ADP-L-glycero-D-manno-heptose + Glucosyl-glucosyl-galactosyl-glucosyl-inner core oligosaccharide lipid A -> ADP + Core oligosaccharide lipid A + H+ in the cytosol. Heptosyltransferase IV (LPS core synthesis) (EC 2.4.1.56), no gene assigned.
- ATP [cytosol] + Core oligosaccharide lipid A [cytosol] + H2O [cytosol] -> ADP [cytosol] + H+ [cytosol] + Phosphate [cytosol] + Core oligosaccharide lipid A [periplasm]. Core oligosaccharide lipid A transport via ABC system (periplasm), encoded by WP_066015905.1 or WP_066016726.1.
- Core oligosaccharide lipid A [periplasm] -> Core oligosaccharide lipid A [extracellular space]. Core oligosaccharide lipid A transport via vector (periplasm to extracellular), no gene assigned.
- Cis-hexadec-9-enoyl-[acyl-carrier protein] (n-C16:1) + KDO(2)-lipid IV(A) -> Acyl carrier protein + KDO(2)-lipid IV(A) with palmitoleoyl in the cytosol. Endotoxin Synthesis (palmitoleoyl ACP), encoded by WP_083232580.1.
- KDO(2)-lipid IV(A) with palmitoleoyl + Myristoyl-ACP (n-C14:0ACP) -> Acyl carrier protein + Cold adapted KDO(2)-lipid (A) in the cytosol. Endotoxin Synthesis (myristoyl transferase), no gene assigned.
- ATP [cytosol] + H2O [cytosol] + Cold adapted KDO(2)-lipid (A) [cytosol] -> ADP [cytosol] + H+ [cytosol] + Phosphate [cytosol] + Cold adapted KDO(2)-lipid (A) [periplasm]. Lipid (cold) A transport via ABC system (periplasm), encoded by WP_066015905.1 or WP_066016726.1.
- Cold adapted KDO(2)-lipid (A) [periplasm] -> Cold adapted KDO(2)-lipid (A) [extracellular space]. Cold lipid A transport via vector (periplasm to extracellular), no gene assigned.
- Sedoheptulose 7-phosphate -> D-Glycero-D-manno-heptose 7-phosphate in the cytosol. Sedoheptulose 7-phosphate isomerase (EC 5.3.1.28), encoded by WP_066013507.1 or WP_066015767.1 or WP_066015977.1.
- ATP + D-Glycero-D-manno-heptose 7-phosphate -> ADP + D-Glycero-D-manno-heptose 1,7-bisphosphate + H+ in the cytosol. D-glycero-D-manno-heptose 7-phosphate kinase, encoded by WP_066014115.1 or WP_066016504.1.
- D-Glycero-D-manno-heptose 1,7-bisphosphate + H2O -> D-Glycero-D-manno-heptose 1-phosphate + Phosphate in the cytosol. D-glycero-D-manno-heptose 1,7-bisphosphate phosphatase, no gene assigned.
- ATP + D-Glycero-D-manno-heptose 1-phosphate + H+ -> ADP-D-glycero-D-manno-heptose + Diphosphate in the cytosol. D-glycero-D-manno-hepose 1-phosphate adenyltransferase (EC 2.7.7.70), encoded by WP_066014115.1 or WP_066016504.1.
- ADP-D-glycero-D-manno-heptose -> ADP-L-glycero-D-manno-heptose in the cytosol. ADP-D-glycero-D-manno-heptose epimerase (EC 5.1.3.20), no gene assigned.